Carbohydrate-active enzymes of one genome, by CAZy family (locus or protein name [GenBank protein]).
Glycoside Hydrolases (GH) in 59 proteins; GlycosylTransferases (GT) in 52 proteins; Polysaccharide Lyases (PL) in 1 proteins; Carbohydrate Esterases (CE) in 4 proteins; Carbohydrate-Binding Modules (CBM) in 6 proteins

GH2 (6): DMI74_10725 [QHV61370.1]; DMI74_02900 [QHV59983.1]; DMI74_08840 [QHV61794.1]; DMI74_02895 [QHV59982.1]; DMI74_02905 [QHV59984.1]; DMI74_07600 [QHV60802.1]
GH3 (1): DMI74_05330 [QHV60409.1]
GH13 (3): DMI74_03410 [QHV61713.1]; DMI74_03735 [QHV60125.1]; DMI74_02780 [QHV59962.1]
GH16 (3): DMI74_09970 [QHV61235.1]; DMI74_11045 [QHV61425.1]; DMI74_05325 [QHV60408.1]
GH18 (1): DMI74_05625 [QHV60461.1]
GH20 (11): DMI74_11815 [QHV61559.1]; DMI74_04800 [QHV60309.1]; DMI74_03750 [QHV60128.1]; DMI74_05535 [QHV60446.1]; DMI74_02915 [QHV59985.1]; DMI74_08115 [QHV60899.1]; DMI74_05470 [QHV60433.1]; DMI74_11010 [QHV61419.1]; DMI74_04310 [QHV60225.1]; DMI74_04805 [QHV61740.1]; DMI74_07970 [QHV61779.1]
GH27 (1): DMI74_00395 [QHV59536.1]
GH29 (4): DMI74_06810 [QHV60668.1]; DMI74_05750 [QHV60481.1]; DMI74_08090 [QHV60894.1]; DMI74_10875 [QHV61392.1]
GH31 (1): DMI74_04050 [QHV60182.1]
GH31+CBM32 (1): DMI74_11695 [QHV61537.1]
GH33 (2): DMI74_03865 [QHV60150.1]; DMI74_09280 [QHV61109.1]
GH35 (1): DMI74_10205 [QHV61277.1]
GH35+CBM32 (1): DMI74_03000 [QHV59999.1]
GH36 (3): DMI74_07160 [QHV60732.1]; DMI74_08730 [QHV61012.1]; DMI74_10920 [QHV61401.1]
GH43 (2): DMI74_09835 [QHV61212.1]; DMI74_09830 [QHV61211.1]
GH57 (1): DMI74_04040 [QHV60180.1]
GH63 (1): DMI74_00805 [QHV59604.1]
GH77 (1): DMI74_02690 [QHV59945.1]
GH84 (2): DMI74_06050 [QHV60531.1]; DMI74_08180 [QHV60912.1]
GH89 (2): DMI74_00595 [QHV59570.1]; DMI74_06095 [QHV60539.1]
GH95 (2): DMI74_07025 [QHV60706.1]; DMI74_12275 [QHV61640.1]
GH97 (1): DMI74_01385 [QHV59707.1]
GH105 (1): DMI74_10980 [QHV61413.1]
GH109 (2): DMI74_11270 [QHV61464.1]; DMI74_05780 [QHV60486.1]
GH110 (1): DMI74_01845 [QHV59789.1]
GH177 (1): DMI74_00545 [QHV59565.1]
GH181 (1): DMI74_02275 [QHV59869.1]
GT2 (17): DMI74_09510 [QHV61153.1]; DMI74_11370 [QHV61484.1]; DMI74_12015 [QHV61596.1]; DMI74_05195 [QHV60382.1]; DMI74_05240 [QHV60391.1]; DMI74_05175 [QHV60378.1]; DMI74_08635 [QHV60996.1]; DMI74_05255 [QHV60394.1]; DMI74_02490 [QHV59906.1]; DMI74_10130 [QHV61264.1]; DMI74_05185 (fragment) [QHV60380.1]; DMI74_11380 [QHV61486.1]; DMI74_11395 [QHV61489.1]; DMI74_03485 [QHV60081.1]; DMI74_09515 [QHV61154.1]; DMI74_02495 [QHV59907.1]; DMI74_10115 [QHV61262.1]
GT4 (8): DMI74_10140 [QHV61266.1]; DMI74_08345 [QHV60941.1]; DMI74_05235 [QHV60390.1]; DMI74_04045 [QHV60181.1]; DMI74_05205 [QHV60384.1]; DMI74_12055 [QHV61603.1]; DMI74_05210 [QHV60385.1]; DMI74_05230 [QHV60389.1]
GT8 (3): DMI74_09520 [QHV61155.1]; DMI74_10110 [QHV61261.1]; DMI74_11360 [QHV61482.1]
GT9 (1): DMI74_10120 [QHV61263.1]
GT10 (1): DMI74_10145 [QHV61267.1]
GT11 (2): DMI74_00100 [QHV59483.1]; DMI74_11375 [QHV61485.1]
GT19 (1): DMI74_05025 [QHV60351.1]
GT26 (1): DMI74_11065 [QHV61427.1]
GT28 (2): DMI74_09650 (MurG) [QHV61178.1]; DMI74_11535 [QHV61512.1]
GT30 (1): DMI74_08510 [QHV60972.1]
GT32 (2): DMI74_12390 [QHV61657.1]; DMI74_00105 [QHV59484.1]
GT35 (1): DMI74_07270 [QHV60749.1]
GT51 (3): DMI74_06980 [QHV60698.1]; DMI74_00700 [QHV59589.1]; DMI74_05395 [QHV60418.1]
GT101 (1): DMI74_05190 [QHV60381.1]
GT119 (1): DMI74_09645 [QHV61177.1]
GTnc (7): DMI74_00095 [QHV59482.1]; DMI74_12050 [QHV61602.1]; DMI74_09540 [QHV61159.1]; DMI74_10155 [QHV61269.1]; DMI74_05215 [QHV60386.1]; DMI74_09535 [QHV61158.1]; DMI74_10010 [QHV61243.1]
PL38 (1): DMI74_10245 [QHV61282.1]
CE4 (1): DMI74_02040 [QHV59825.1]
CE9 (1): DMI74_11410 (NagA) [QHV61492.1]
CE11 (1): DMI74_04280 [QHV60219.1]
CE20 (1): DMI74_08410 [QHV60954.1]
CBM32+GH123 (1): DMI74_10615 [QHV61351.1]
CBM50 (1): DMI74_10710 [QHV61825.1]
CBM51 (1): DMI74_01485 [QHV59723.1]
CBM51+GH110 (1): DMI74_08545 [QHV60978.1]

This is Akkermansia muciniphila EB-AMDK-26.